Clusters of the STRING functional association network
Organism: Malassezia pachydermatis

Mixed, incl. Histone deacetylation, and Nuclear Receptor transcription pathway: Malapachy_2015, Malapachy_1858, Malapachy_2451, Malapachy_0065, Malapachy_2670, Malapachy_2784, Malapachy_1335, Malapachy_1815, Malapachy_0869, Malapachy_0934, Malapachy_2048, Malapachy_1388, Malapachy_0592, Malapachy_1645, Malapachy_2029, Malapachy_4169, Malapachy_3977, Malapachy_0805, Malapachy_2665, Malapachy_2174
Mixed, incl. Histone deacetylase family, and Set3 complex: Malapachy_2015, Malapachy_0065, Malapachy_2670, Malapachy_2784, Malapachy_1335, Malapachy_1815, Malapachy_0869, Malapachy_1388, Malapachy_0592, Malapachy_1645, Malapachy_2029, Malapachy_0805, Malapachy_2665, Malapachy_2174
Histone deacetylation, and Set3 complex: Malapachy_0065, Malapachy_2784, Malapachy_1335, Malapachy_1815, Malapachy_0869, Malapachy_0592, Malapachy_2029, Malapachy_0805
Mixed, incl. Ino80 complex, and Zinc finger: Malapachy_1940, Malapachy_1136, Malapachy_0986, Malapachy_3978, Malapachy_0666, Malapachy_0367, Malapachy_0569, Malapachy_0807, Malapachy_2091, Malapachy_0574, Malapachy_1873, Malapachy_3925, Malapachy_1169, Malapachy_0762, Malapachy_2716, Malapachy_1244
Ino80 complex, and High mobility group: Malapachy_1940, Malapachy_3978, Malapachy_0666, Malapachy_0367, Malapachy_0807, Malapachy_2091, Malapachy_1873, Malapachy_3925, Malapachy_1169, Malapachy_1244
Ino80 complex: Malapachy_1940, Malapachy_3978, Malapachy_0666, Malapachy_1873, Malapachy_1244
Mixed, incl. Negative regulation of transcription involved in G1/S transition of mitotic cell cycle, and Aggrephagy: Malapachy_1136, Malapachy_0986, Malapachy_0574, Malapachy_0762, Malapachy_2716
H4 histone acetyltransferase complex, and Swr1 complex: Malapachy_0664, Malapachy_0458, Malapachy_1150, Malapachy_2177, Malapachy_3632, Malapachy_3072, Malapachy_4043, Malapachy_2534, Malapachy_2250, Malapachy_2577, Malapachy_3103, Malapachy_2910, Malapachy_2974, Malapachy_2832, Malapachy_1571, Malapachy_0073, Malapachy_0991, Malapachy_2491, Malapachy_3288, Malapachy_1411, Malapachy_0441
H4 histone acetyltransferase complex: Malapachy_0664, Malapachy_0458, Malapachy_2177, Malapachy_4043, Malapachy_2534, Malapachy_2577, Malapachy_3103, Malapachy_1571, Malapachy_0991, Malapachy_2491, Malapachy_0441
H4 histone acetyltransferase complex: Malapachy_0664, Malapachy_2177, Malapachy_2577, Malapachy_3103, Malapachy_1571, Malapachy_0991
Swr1 complex: Malapachy_3632, Malapachy_3072, Malapachy_2974, Malapachy_2832, Malapachy_0073, Malapachy_3288
KilA/APSES-type HTH, DNA-binding, and Reverse transcriptase (RNA-dependent DNA polymerase): Malapachy_3791, Malapachy_1759, Malapachy_0809, Malapachy_3084, Malapachy_3699
SWI/SNF complex, and Bromodomain: Malapachy_0024, Malapachy_4156, Malapachy_0118, Malapachy_1165, Malapachy_1238, Malapachy_2300, Malapachy_3555, Malapachy_3359, Malapachy_3883, Malapachy_0835, Malapachy_2615
SWI/SNF complex, and HSA domain: Malapachy_4156, Malapachy_0118, Malapachy_1238, Malapachy_3555, Malapachy_2615
RND2 GTPase cycle, and Citron homology (CNH) domain: Malapachy_0394, Malapachy_1762, Malapachy_1345, Malapachy_1768, Malapachy_2226
Mixed, incl. Zinc finger, GATA-type, and Protein-arginine omega-N asymmetric methyltransferase activity: Malapachy_1387, Malapachy_0870, Malapachy_2081, Malapachy_1353, Malapachy_0448, Malapachy_2614, Malapachy_0388, Malapachy_1390, Malapachy_0430, Malapachy_0973, Malapachy_2256, Malapachy_3172
Protein-arginine omega-N asymmetric methyltransferase activity, and mRNA 3-end processing by stem-loop binding and cleavage: Malapachy_0870, Malapachy_0448, Malapachy_2614, Malapachy_0388, Malapachy_1390
Mixed, incl. Transcription factor TFIIIC complex, and Lipid homeostasis: Malapachy_0450, Malapachy_3802, Malapachy_2350, Malapachy_3861, Malapachy_3229, Malapachy_0954, Malapachy_2869, Malapachy_1682, Malapachy_2567, Malapachy_0504, Malapachy_3516, Malapachy_1613, Malapachy_1892, Malapachy_4168, Malapachy_1887, Malapachy_0776, Malapachy_3048, Malapachy_3226, Malapachy_0411, Malapachy_4165, Malapachy_4245, Malapachy_0886, Malapachy_1109, Malapachy_0880, Malapachy_3399, Malapachy_3415, Malapachy_1210, Malapachy_2569
Mixed, incl. Transcription factor TFIIIC complex, and Conidium formation: Malapachy_3802, Malapachy_2350, Malapachy_3229, Malapachy_0954, Malapachy_2869, Malapachy_0504, Malapachy_3516, Malapachy_1613, Malapachy_1892, Malapachy_0776, Malapachy_3048, Malapachy_3226, Malapachy_0886, Malapachy_1109, Malapachy_0880, Malapachy_3399, Malapachy_3415, Malapachy_2569
Transcription factor TFIIIC complex, and Conidium formation: Malapachy_2350, Malapachy_0776, Malapachy_3048, Malapachy_3226, Malapachy_0886, Malapachy_1109, Malapachy_0880, Malapachy_3399, Malapachy_3415, Malapachy_2569
Transcription factor TFIIIC complex: Malapachy_2350, Malapachy_3048, Malapachy_0886, Malapachy_1109, Malapachy_0880
Helix loop helix domain, and Basic-leucine zipper domain: Malapachy_3802, Malapachy_3229, Malapachy_0954, Malapachy_2869, Malapachy_1892
Mixed, incl. Amidohydrolase 3, and SUR7/PalI family: Malapachy_3861, Malapachy_2567, Malapachy_4168, Malapachy_1887, Malapachy_4245
SAGA-type complex, and 7-methylguanosine RNA capping: Malapachy_2870, Malapachy_1459, Malapachy_1998, Malapachy_1469, Malapachy_1149, Malapachy_2583, Malapachy_2364, Malapachy_4263, Malapachy_2304, Malapachy_2725, Malapachy_2032, Malapachy_1914, Malapachy_3547, Malapachy_0187, Malapachy_4093, Malapachy_3529, Malapachy_2362, Malapachy_1844, Malapachy_1127, Malapachy_2523, Malapachy_3006, Malapachy_1631, Malapachy_3004
SAGA-type complex, and Collagen chain trimerization: Malapachy_2870, Malapachy_1459, Malapachy_1469, Malapachy_2364, Malapachy_4263, Malapachy_2304, Malapachy_2725, Malapachy_2032, Malapachy_0187, Malapachy_4093, Malapachy_3529, Malapachy_2362, Malapachy_1844, Malapachy_2523, Malapachy_3006, Malapachy_1631, Malapachy_3004
SAGA-type complex: Malapachy_2870, Malapachy_1459, Malapachy_1469, Malapachy_2364, Malapachy_4263, Malapachy_2725, Malapachy_2032, Malapachy_0187, Malapachy_2362, Malapachy_2523, Malapachy_3006
SAGA-type complex: Malapachy_1459, Malapachy_2364, Malapachy_2032, Malapachy_0187, Malapachy_2523
RNA Polymerase II Pre-transcription Events: Malapachy_1486, Malapachy_0234, Malapachy_2845, Malapachy_0461, Malapachy_1596, Malapachy_3887, Malapachy_1226, Malapachy_2432, Malapachy_1201, Malapachy_1555, Malapachy_2371, Malapachy_2197, Malapachy_3332, Malapachy_3147, Malapachy_1101, Malapachy_1182, Malapachy_1619, Malapachy_0597, Malapachy_1776, Malapachy_1942, Malapachy_3385, Malapachy_3593, Malapachy_4179, Malapachy_0962, Malapachy_0739, Malapachy_1046, Malapachy_0804, Malapachy_2307, Malapachy_2546, Malapachy_2419, Malapachy_2933, Malapachy_3118, Malapachy_3080, Malapachy_3657, Malapachy_0376, Malapachy_1386, Malapachy_1287, Malapachy_1441, Malapachy_1478, Malapachy_0181, Malapachy_4204, Malapachy_3789, Malapachy_4095, Malapachy_1199, Malapachy_2088, Malapachy_3695, Malapachy_3473, Malapachy_2924, Malapachy_3622, Malapachy_3092, Malapachy_3020, Malapachy_0454, Malapachy_1629, Malapachy_0988, Malapachy_1256, Malapachy_2632
Basal transcription factors: Malapachy_1486, Malapachy_1596, Malapachy_2371, Malapachy_2197, Malapachy_3332, Malapachy_1101, Malapachy_1182, Malapachy_1619, Malapachy_1776, Malapachy_0962, Malapachy_0739, Malapachy_1046, Malapachy_0804, Malapachy_2307, Malapachy_2546, Malapachy_2419, Malapachy_2933, Malapachy_3118, Malapachy_0376, Malapachy_1287, Malapachy_0181, Malapachy_4204, Malapachy_4095, Malapachy_2088, Malapachy_2924, Malapachy_3020, Malapachy_0988, Malapachy_1256, Malapachy_2632
Transcription factor TFIIH holo complex, and RNA polymerase II general transcription initiation factor activity: Malapachy_2371, Malapachy_2197, Malapachy_1182, Malapachy_0962, Malapachy_0739, Malapachy_0804, Malapachy_2419, Malapachy_0376, Malapachy_1287, Malapachy_0181, Malapachy_4095, Malapachy_2088, Malapachy_2924, Malapachy_0988, Malapachy_1256
Transcription factor TFIIH holo complex: Malapachy_2371, Malapachy_2197, Malapachy_1182, Malapachy_0739, Malapachy_0804, Malapachy_1287, Malapachy_4095, Malapachy_2088, Malapachy_2924, Malapachy_1256
Transcription factor TFIIH core complex: Malapachy_0739, Malapachy_0804, Malapachy_1287, Malapachy_2924, Malapachy_1256
Transcription factor TFIIF complex, and Transcription factor TFIIA complex: Malapachy_0962, Malapachy_2419, Malapachy_0376, Malapachy_0181, Malapachy_0988
Transcription factor TFIID complex: Malapachy_1486, Malapachy_1596, Malapachy_3332, Malapachy_1619, Malapachy_1046, Malapachy_2546, Malapachy_3118, Malapachy_4204, Malapachy_3020, Malapachy_2632
Mixed, incl. Beta-catenin independent WNT signaling, and RasGAP C-terminus: Malapachy_1000, Malapachy_3164, Malapachy_2612, Malapachy_4064, Malapachy_4240, Malapachy_2179, Malapachy_1395, Malapachy_0039, Malapachy_0008, Malapachy_4272, Malapachy_1257
RNA Polymerase II Transcription Elongation, and UspA: Malapachy_0234, Malapachy_2845, Malapachy_0461, Malapachy_3887, Malapachy_1226, Malapachy_2432, Malapachy_1201, Malapachy_1555, Malapachy_3147, Malapachy_0597, Malapachy_1942, Malapachy_3385, Malapachy_3593, Malapachy_4179, Malapachy_3080, Malapachy_3657, Malapachy_1386, Malapachy_1441, Malapachy_1478, Malapachy_3789, Malapachy_1199, Malapachy_3695, Malapachy_3473, Malapachy_3622, Malapachy_3092, Malapachy_0454, Malapachy_1629
RNA Polymerase II Transcription Elongation: Malapachy_0234, Malapachy_2845, Malapachy_3887, Malapachy_1226, Malapachy_2432, Malapachy_1201, Malapachy_1555, Malapachy_3147, Malapachy_0597, Malapachy_1942, Malapachy_3385, Malapachy_3593, Malapachy_4179, Malapachy_3080, Malapachy_3657, Malapachy_1478, Malapachy_1199, Malapachy_3695, Malapachy_3473, Malapachy_3622, Malapachy_3092, Malapachy_1629
RNA Polymerase II Transcription Elongation: Malapachy_0234, Malapachy_3887, Malapachy_1226, Malapachy_2432, Malapachy_1201, Malapachy_1555, Malapachy_0597, Malapachy_1942, Malapachy_3385, Malapachy_3593, Malapachy_4179, Malapachy_3080, Malapachy_3657, Malapachy_3695, Malapachy_3473, Malapachy_3622, Malapachy_3092
RNA polymerase II, core complex: Malapachy_0234, Malapachy_3887, Malapachy_1226, Malapachy_2432, Malapachy_1201, Malapachy_3385, Malapachy_3695, Malapachy_3622, Malapachy_3092
Mixed, incl. Negative regulation of protein polymerization, and Arylsulfotransferase-like: Malapachy_1000, Malapachy_4064, Malapachy_4240, Malapachy_2179, Malapachy_1395, Malapachy_4272
